Pyridoxal 5'-phosphate biosynthesis in Streptomyces kanamyceticus

Class: Cofactor biosynthesis. Proteins placed by automatic annotation (unreviewed entries).

Member: pyridoxal 5'-phosphate synthase (glutamine hydrolyzing) (EC 4.3.3.6). Genes: pdxS (CP970_36235, A0A5J6GXZ0)
  aldehydo-D-ribose 5-phosphate + D-glyceraldehyde 3-phosphate + L-glutamine = pyridoxal 5'-phosphate + L-glutamate + phosphate + 3 H2O + H(+) [RHEA:31507]
Member: pyridoxal 5'-phosphate synthase (glutamine hydrolyzing) (EC 4.3.3.6); glutaminase (EC 3.5.1.2). Genes: pdxT (CP970_36240, A0A5J6GMP1)
  aldehydo-D-ribose 5-phosphate + D-glyceraldehyde 3-phosphate + L-glutamine = pyridoxal 5'-phosphate + L-glutamate + phosphate + 3 H2O + H(+) [RHEA:31507]
  L-glutamine + H2O = L-glutamate + NH4(+) [RHEA:15889]
